Sec pathway in Treponema pallidum sub pallidum Sea 81-4

Genome GCF_000604125.1 (Spirochaetota); 7 of 9 orthologous groups present.

- SecA, Preprotein translocase subunit SecA (COG0653): TPSEA814_RS01870 (WP_014342795.1, 916 aa)
- SecE, Preprotein translocase subunit SecE (COG0690): TPSEA814_RS01205 (WP_010881683.1, 59 aa)
- SecG, Protein translocase subunit SecG (COG1314): TPSEA814_RS02640 (WP_014342465.1, 138 aa)
- SecY, Preprotein translocase subunit SecY (COG0201): TPSEA814_RS01050 (WP_014342781.1, 439 aa)
- Srp, Signal recognition particle GTPase Srp/Ffh (COG0541): TPSEA814_RS02050 (WP_010881864.1, 452 aa)
- FtsY, Signal recognition particle GTPase FtsY (COG0552): TPSEA814_RS02855 (WP_014505541.1, 293 aa)
- YidC, Membrane protein insertase Oxa1/YidC/SpoIIIJ (COG0706): TPSEA814_RS04685 (WP_025267617.1, 618 aa)
Not found in this genome: SecB (COG1952), Oxa1 (COG1422)
